Amino acid metabolism > degradation > gamma-aminobutyrate (GABA) > succinate formation > NAD-dependent succinic semialdehyde dehydrogenase
Ceratophyllum demersum, MapMan bin assignment (PLAZA 5.0)

Identifier: 4.2.2.2.1
Parent bin: Amino acid metabolism > degradation > gamma-aminobutyrate (GABA) > succinate formation

Genes assigned to this bin (1):
- CDE06G0595
